Pathway: Bacterial secretion system - Syntrophotalea acetylenivorans
KEGG pathway pef03070
Organism: Syntrophotalea acetylenivorans (Prokaryotes > Bacteria > Thermodesulfobacteriota > Syntrophotalea)
Derived from the reference map by orthology, which does not show that the pathway is active here.
Class: Environmental Information Processing > Membrane transport

## Genes
- A7E78_06935: transporter [K12340]
- A7E78_08995: hypothetical protein [K12340]
- A7E78_14525: hypothetical protein [K12340]
- A7E78_08725: type II secretion system protein GspD [K02453]
- A7E78_08720: hypothetical protein [K02452]
- A7E78_08735: type II secretion system protein GspF [K02455]
- A7E78_08740: type II secretion system protein GspG [K02456]
- A7E78_08745: hypothetical protein [K02457]
- A7E78_08755: hypothetical protein [K02459]
- A7E78_08760: hypothetical protein [K02460]
- A7E78_08765: hypothetical protein [K02461]
- A7E78_08770: hypothetical protein [K02462]
- A7E78_08730: type II secretion system protein GspE [K02454; EC 7.4.2.8]
- A7E78_04810: protein-export membrane protein SecD [K03072]
- A7E78_04805: protein-export membrane protein SecF [K03074]
- A7E78_07560: preprotein translocase subunit SecE [K03073]
- A7E78_02565: preprotein translocase subunit SecG [K03075]
- A7E78_07400: preprotein translocase subunit SecY [K03076]
- A7E78_04815: preprotein translocase subunit YajC [K03210]
- A7E78_10305: hypothetical protein [K03217]
- A7E78_06665: preprotein translocase subunit SecA [K03070; EC 7.4.2.8]
- A7E78_12770: signal recognition particle-docking protein FtsY [K03110]
- A7E78_14020: signal recognition particle protein [K03106; EC 3.6.5.4]
- A7E78_13190: preprotein translocase subunit TatA [K03116]
- A7E78_10100: hypothetical protein [K03116]
- A7E78_10105: twin arginine-targeting protein translocase TatC [K03118]
